# Spipo3G0080600 targets

Organism: Spirodela polyrhiza
Source: PlantRegMap
Method: promoter scan with the factor's binding motif, no further support

Genes with the motif in their promoter (294):
Spipo8G0042900, Spipo10G0016700, Spipo1G0055200, Spipo17G0013700, Spipo24G0020200, Spipo22G0039000, Spipo7G0063400, Spipo2G0042900, Spipo2G0060500, Spipo3G0043800, Spipo7G0010700, Spipo15G0029700, Spipo9G0068300, Spipo8G0022600, Spipo3G0015700, Spipo10G0012200, Spipo31G0002400, Spipo17G0049900, Spipo4G0104400, Spipo12G0014200, Spipo11G0038000, Spipo6G0000400, Spipo13G0042300, Spipo16G0035200, Spipo13G0036500,
Spipo6G0023600, Spipo9G0025600, Spipo14G0031700, Spipo26G0005800, Spipo0G0071300, Spipo14G0006600, Spipo2G0125300, Spipo24G0005900, Spipo27G0006300, Spipo3G0095600, Spipo28G0015400, Spipo22G0005300, Spipo1G0120300, Spipo14G0035700, Spipo10G0032300, Spipo20G0018300, Spipo4G0008300, Spipo29G0014400, Spipo23G0016700, Spipo9G0014800, Spipo10G0000600, Spipo10G0006300, Spipo8G0018800, Spipo0G0051300, Spipo8G0037300,
Spipo14G0018000, Spipo1G0091900, Spipo21G0039700, Spipo8G0046600, Spipo20G0005800, Spipo25G0001800, Spipo24G0017700, Spipo10G0050100, Spipo4G0095800, Spipo6G0071400, Spipo4G0063400, Spipo5G0062600, Spipo15G0004400, Spipo1G0014800, Spipo2G0039200, Spipo9G0051100, Spipo29G0013100, Spipo17G0034000, Spipo2G0012100, Spipo26G0026800, Spipo5G0064300, Spipo7G0062900, Spipo30G0003200, Spipo25G0011400, Spipo0G0190800,
Spipo8G0056900, Spipo6G0019800, Spipo17G0000100, Spipo10G0050000, Spipo9G0030900, Spipo28G0011900, Spipo24G0025900, Spipo8G0064800, Spipo30G0004500, Spipo23G0035700, Spipo19G0013300, Spipo11G0053300, Spipo12G0063000, Spipo24G0005700, Spipo15G0011000, Spipo3G0063300, Spipo9G0030500, Spipo6G0010600, Spipo6G0076400, Spipo6G0035800, Spipo14G0022000, Spipo2G0075400, Spipo11G0026700, Spipo13G0002400, Spipo16G0050300,
Spipo7G0017600, Spipo15G0027600, Spipo4G0041600, Spipo5G0046400, Spipo2G0011900, Spipo23G0011800, Spipo5G0051400, Spipo12G0061200, Spipo25G0006700, Spipo1G0042900, Spipo9G0038500, Spipo4G0059600, Spipo1G0060700, Spipo19G0012400, Spipo7G0037600, Spipo2G0089500, Spipo15G0004600, Spipo4G0109300, Spipo4G0084900, Spipo4G0076500, Spipo5G0004200, Spipo2G0054900, Spipo3G0054600, Spipo2G0101500, Spipo9G0017900,
Spipo13G0051200, Spipo12G0005300, Spipo24G0007600, Spipo19G0021300, Spipo18G0034400, Spipo5G0024400, Spipo25G0017400, Spipo8G0046700, Spipo1G0068800, Spipo22G0014200, Spipo9G0036300, Spipo2G0086700, Spipo23G0037000, Spipo30G0011200, Spipo7G0066900, Spipo1G0080200, Spipo7G0039500, Spipo20G0023700, Spipo2G0040100, Spipo0G0172800, Spipo8G0040400, Spipo30G0010600, Spipo8G0021300, Spipo28G0026200, Spipo17G0049700,
Spipo4G0049900, Spipo28G0015500, Spipo3G0105100, Spipo3G0031900, Spipo5G0008000, Spipo23G0029800, Spipo1G0061700, Spipo6G0031600, Spipo27G0002400, Spipo0G0164400, Spipo4G0105400, Spipo7G0050400, Spipo0G0148800, Spipo2G0125500, Spipo28G0000200, Spipo10G0008000, Spipo0G0054300, Spipo11G0007300, Spipo5G0073600, Spipo13G0037300, Spipo15G0016600, Spipo3G0114000, Spipo32G0000200, Spipo23G0010300, Spipo4G0053400,
Spipo3G0015300, Spipo0G0174800, Spipo14G0031300, Spipo17G0017000, Spipo15G0026600, Spipo7G0024000, Spipo0G0063400, Spipo7G0007000, Spipo0G0063800, Spipo4G0102100, Spipo4G0044900, Spipo14G0003300, Spipo6G0030400, Spipo3G0037400, Spipo0G0185100, Spipo6G0058400, Spipo20G0009700, Spipo8G0063400, Spipo0G0131200, Spipo3G0004800, Spipo26G0010500, Spipo2G0089900, Spipo23G0014600, Spipo15G0005400, Spipo6G0027800,
Spipo7G0054500, Spipo5G0003900, Spipo17G0029200, Spipo18G0008500, Spipo32G0008900, Spipo4G0000900, Spipo11G0016800, Spipo13G0016700, Spipo4G0059900, Spipo8G0052700, Spipo24G0013400, Spipo5G0063700, Spipo2G0065200, Spipo6G0066000, Spipo22G0043800, Spipo1G0088900, Spipo9G0038000, Spipo22G0020600, Spipo14G0033000, Spipo19G0012500, Spipo9G0011000, Spipo7G0052600, Spipo0G0172500, Spipo18G0010000, Spipo5G0029200,
Spipo11G0027100, Spipo1G0096800, Spipo1G0003000, Spipo15G0032100, Spipo2G0048700, Spipo17G0023400, Spipo7G0008400, Spipo3G0092400, Spipo2G0092700, Spipo21G0039600, Spipo5G0008200, Spipo13G0024800, Spipo3G0048500, Spipo3G0113900, Spipo21G0035100, Spipo24G0028300, Spipo10G0013700, Spipo8G0041000, Spipo6G0051600, Spipo22G0033700, Spipo0G0025600, Spipo18G0021800, Spipo17G0023900, Spipo2G0012800, Spipo16G0056900,
Spipo1G0063700, Spipo7G0022800, Spipo0G0084900, Spipo21G0020200, Spipo23G0015300, Spipo0G0144100, Spipo6G0030200, Spipo7G0055600, Spipo1G0041100, Spipo24G0000500, Spipo9G0005900, Spipo6G0020200, Spipo8G0021800, Spipo20G0019700, Spipo0G0140200, Spipo13G0049200, Spipo2G0045900, Spipo16G0038200, Spipo4G0075400, Spipo20G0011500, Spipo2G0124000, Spipo0G0147700, Spipo31G0002900, Spipo2G0107400, Spipo9G0056900,
Spipo1G0078100, Spipo8G0043700, Spipo8G0002400, Spipo4G0056600, Spipo0G0164500, Spipo8G0027200, Spipo12G0020500, Spipo2G0043000, Spipo2G0084400, Spipo6G0063400, Spipo5G0067700, Spipo5G0073500, Spipo11G0016000, Spipo0G0113300, Spipo1G0093800, Spipo7G0033000, Spipo4G0089500, Spipo0G0131600, Spipo16G0000500
